# Lipid metabolism > lipid degradation > fatty acid degradation > glyoxylate cycle > peroxisomal NAD-dependent malate dehydrogenase

Organism: Durio zibethinus
Source: MapMan bin assignment (PLAZA 5.0)

Genes assigned to this bin (2):
- Duzib132G0392
- Duzib147G0865

Identifier: 5.7.3.6.5
Parent bin: Lipid metabolism > lipid degradation > fatty acid degradation > glyoxylate cycle
